EMBL GEMs Cytophaga aurantiaca DSM 3654: Glycolysis / Gluconeogenesis
Organism: Cytophaga aurantiaca DSM 3654
17 reactions and 26 genes.
The model file names no subsystems; reactions are grouped by the subsystem or pathway that their identifiers have in BiGG, VMH, KEGG or MetaCyc, so a group may be only a fragment of its pathway.

reaction | equation | compartment | EC | gene rule | PMID
Alcohol dehydrogenase (ethanol, NADP) | Ethanol + Nicotinamide adenine dinucleotide phosphate ⇌ Acetaldehyde + H+ + Nicotinamide adenine dinucleotide phosphate - reduced | cytosol | 1.1.1.1, 1.1.1.184, 1.1.1.2 | WP_018345103.1 | -
Enolase | D-Glycerate 2-phosphate ⇌ H2O + Phosphoenolpyruvate | cytosol | 4.2.1.11 | WP_018344532.1 | -
Pyruvate kinase | ADP + H+ + Phosphoenolpyruvate → ATP + Pyruvate | cytosol | 2.7.1.40 | WP_018342177.1 or WP_018342179.1 | -
Pyruvate-ferredoxin oxidoreductase | Coenzyme A + Pyruvate + 2 Oxidized ferredoxin → Acetyl-CoA + CO2 + H+ + 2 Reduced ferredoxin | cytosol | 1.2.7.1, 1.2.7.11 | - | -
Phosphoenolpyruvate synthase | ATP + H2O + Pyruvate → AMP + 2 H+ + Phosphoenolpyruvate + Phosphate | cytosol | 2.7.9.2 | WP_018342902.1 | -
Glycine-cleavage complex | Nicotinamide adenine dinucleotide + Dihydrolipolprotein → H+ + Nicotinamide adenine dinucleotide - reduced + Lipoylprotein | cytosol | 1.8.1.4 | WP_018341872.1 or WP_018342426.1 | -
Hexokinase (D-glucose:ATP) | ATP + D-Glucose → ADP + D-Glucose 6-phosphate + H+ | cytosol | 2.7.1.2 | WP_018343909.1 | -
Glucose-6-phosphate isomerase | D-Glucose 6-phosphate ⇌ D-Fructose 6-phosphate | cytosol | 5.3.1.9 | WP_018341993.1 | -
Phosphofructokinase | ATP + D-Fructose 6-phosphate → ADP + D-Fructose 1,6-bisphosphate + H+ | cytosol | 2.7.1.11 | WP_018343360.1 or WP_018344804.1 | -
Fructose-bisphosphate aldolase | D-Fructose 1,6-bisphosphate ⇌ Dihydroxyacetone phosphate + Glyceraldehyde 3-phosphate | cytosol | 4.1.2.13 | WP_018342785.1 or WP_018344454.1 | -
Triose-phosphate isomerase | Dihydroxyacetone phosphate ⇌ Glyceraldehyde 3-phosphate | cytosol | 5.3.1.1 | WP_018343504.1 or WP_018343819.1 | -
Glyceraldehyde-3-phosphate dehydrogenase | Glyceraldehyde 3-phosphate + Nicotinamide adenine dinucleotide + Phosphate ⇌ 3-Phospho-D-glyceroyl phosphate + H+ + Nicotinamide adenine dinucleotide - reduced | cytosol | 1.2.1.59 | WP_018342410.1 or WP_018342849.1 or WP_018343959.1 | -
Phosphoglycerate kinase | 3-Phospho-D-glycerate + ATP ⇌ 3-Phospho-D-glyceroyl phosphate + ADP | cytosol | 2.7.2.3 | WP_018343819.1 | -
Phosphoglycerate mutase | D-Glycerate 2-phosphate ⇌ 3-Phospho-D-glycerate | cytosol | 5.4.2.12 | WP_018341535.1 or WP_018341562.1 or WP_018343806.1 or WP_018344969.1 | -
Glycogen phosphorylase | Glycogen + Phosphate → D-Glucose 1-phosphate | cytosol | - | WP_018341483.1 or WP_018342611.1 | -
Glucose-1-phosphate adenylyltransferase | ATP + D-Glucose 1-phosphate + H+ → ADPglucose + Diphosphate | cytosol | 2.7.7.27 | - | -
Glycogen synthase (ADPGlc) | ADPglucose → ADP + Glycogen + H+ | cytosol | 2.4.1.21 | WP_018341432.1 or WP_018341455.1 | -